Pathway: Porphyrin metabolism - Methylobacterium currus
KEGG pathway mee00860
Organism: Methylobacterium currus (Prokaryotes > Bacteria > Alphaproteobacteria > Methylobacterium)
Genes are placed on KEGG's reference pathway by orthology. The organism may not use every step.
Class: Metabolism > Metabolism of cofactors and vitamins

Porphyrins are a group of chemical compounds with the backbone ring structure consisting of four linked pyrrole units. Metal complexes of porphyrins, as well as those of corrinoids with the one-carbon shorter ring structure, play important biological roles. They include iron-containing heme, magnesium-containing chlorophyll, nickel-containing coenzyme F430 and cobalt-containing cobamide (such as vitamin B12 coenzyme) as shown in this map.

Cobalamin biosynthesis, cobyrinate a,c-diamide => cobalamin (module M00122, complete in this genome):
Step 1: Cob(II)yrinate a,c diamide => Adenosyl cobyrinate a,c diamide. 2 ATP + 2 Cob(II)yrinate a,c diamide + [Reduced NADPH---hemoprotein reductase] <=> 2 Triphosphate + 2 Adenosyl cobyrinate a,c diamide + [Oxidized NADPH---hemoprotein reductase] (R12184, EC 2.5.1.17). Catalysed by cob(I)alamin adenosyltransferase: DA075_31460; cob(I)alamin adenosyltransferase: cobO (DA075_09525).
Step 2: Adenosyl cobyrinate a,c diamide => Adenosyl cobyrinate hexaamide. Adenosyl cobyrinate a,c diamide + 4 L-Glutamine + 4 ATP + 4 H2O <=> Adenosyl cobyrinate hexaamide + 4 L-Glutamate + 4 Orthophosphate + 4 ADP (R05225, EC 6.3.5.10). Catalysed by adenosylcobyric acid synthase: DA075_31875.
Step 3: Adenosyl cobyrinate hexaamide => Adenosyl cobinamide. ATP + Adenosyl cobyrinate hexaamide + (R)-1-Aminopropan-2-ol <=> ADP + Orthophosphate + Adenosyl cobinamide (R07302, EC 6.3.1.10). Catalysed by cobalamin biosynthesis protein CobC: DA075_01610; adenosylcobinamide-phosphate synthase: cobD (DA075_01605).
Step 4: Adenosyl cobinamide => Adenosyl cobinamide phosphate. Adenosyl cobinamide + ATP <=> Adenosyl cobinamide phosphate + ADP (R05221, EC 2.7.1.156). Catalysed by adenosylcobinamide kinase / adenosylcobinamide-phosphate guanylyltransferase: DA075_09530. Alternatively: Adenosyl cobinamide + GTP <=> Adenosyl cobinamide phosphate + GDP (R06558, EC 2.7.1.156). Catalysed by adenosylcobinamide kinase / adenosylcobinamide-phosphate guanylyltransferase: DA075_09530.
  Alternative to steps 3-4: Adenosyl cobyrinate hexaamide => Adenosyl cobinamide phosphate. Adenosyl cobyrinate hexaamide + D-1-Aminopropan-2-ol O-phosphate + ATP <=> Adenosyl cobinamide phosphate + ADP + Orthophosphate (R06529, EC 6.3.1.10). Catalysed by cobalamin biosynthesis protein CobC: DA075_01610; adenosylcobinamide-phosphate synthase: cobD.
Step 5: Adenosyl cobinamide phosphate => Adenosine-GDP-cobinamide. Adenosyl cobinamide phosphate + GTP <=> Adenosine-GDP-cobinamide + Diphosphate (R05222, EC 2.7.7.62). Catalysed by adenosylcobinamide kinase / adenosylcobinamide-phosphate guanylyltransferase: DA075_09530.
Step 6: New starting compound: Dimethylbenzimidazole => N1-(5-Phospho-alpha-D-ribosyl)-5,6-dimethylbenzimidazole. Nicotinate D-ribonucleotide + Dimethylbenzimidazole <=> Nicotinate + N1-(5-Phospho-alpha-D-ribosyl)-5,6-dimethylbenzimidazole + H+ (R04148, EC 2.4.2.21). Catalysed by nicotinate-nucleotide--dimethylbenzimidazole phosphoribosyltransferase: cobT (DA075_08840).
Step 7: N1-(5-Phospho-alpha-D-ribosyl)-5,6-dimethylbenzimidazole => alpha-Ribazole. N1-(5-Phospho-alpha-D-ribosyl)-5,6-dimethylbenzimidazole + H2O <=> alpha-Ribazole + Orthophosphate (R04594, EC 3.1.3.73). Catalysed by alpha-ribazole phosphatase: DA075_20545.
Step 8: Adenosine-GDP-cobinamide + alpha-Ribazole => Cobamide coenzyme. Cobamide coenzyme + GMP <=> Adenosine-GDP-cobinamide + alpha-Ribazole (R05223, EC 2.7.8.26). Catalysed by adenosylcobinamide-GDP ribazoletransferase: cobS (DA075_08845).

Cobalamin biosynthesis, anaerobic, uroporphyrinogen III => sirohydrochlorin => cobyrinate a,c-diamide (module M00924, partly present):
Step 1: Uroporphyrinogen III => Precorrin 2. 2 S-Adenosyl-L-methionine + Uroporphyrinogen III <=> 2 S-Adenosyl-L-homocysteine + Precorrin 2 (R03194, EC 2.1.1.107). Catalysed by uroporphyrin-III C-methyltransferase / precorrin-2 dehydrogenase / sirohydrochlorin ferrochelatase: cobA (DA075_25690).
Step 2: Precorrin 2 => Sirohydrochlorin. Precorrin 2 + NAD+ <=> Sirohydrochlorin + NADH + H+ (R03947, EC 1.3.1.76). Catalysed by uroporphyrin-III C-methyltransferase / precorrin-2 dehydrogenase / sirohydrochlorin ferrochelatase: cobA.
Step 3: Sirohydrochlorin => Cobalt-sirohydrochlorin. Reaction R05807. No gene is listed for this step.
Step 4: Cobalt-sirohydrochlorin => Cobalt-factor III. Cobalt-sirohydrochlorin + S-Adenosyl-L-methionine <=> Cobalt-factor III + S-Adenosyl-L-homocysteine (R05808, EC 2.1.1.151). Catalysed by precorrin-2/cobalt-factor-2 C20-methyltransferase: DA075_09575.
Step 5: Cobalt-factor III => Cobalt-precorrin 4. S-Adenosyl-L-methionine + Cobalt-factor III + Reduced acceptor <=> S-Adenosyl-L-homocysteine + Cobalt-precorrin 4 + Acceptor (R11580, EC 2.1.1.272). Catalysed by precorrin-3B C17-methyltransferase / cobalt-factor III methyltransferase: cobJ (DA075_09580).
Step 6: Cobalt-precorrin 4 => Cobalt-precorrin 5A. Cobalt-precorrin 4 + S-Adenosyl-L-methionine <=> Cobalt-precorrin 5A + S-Adenosyl-L-homocysteine (R05810, EC 2.1.1.271). Catalysed by precorrin-4/cobalt-precorrin-4 C11-methyltransferase: cobM (DA075_09600).
Step 7: Cobalt-precorrin 5A => Cobalt-precorrin 5B. Cobalt-precorrin 5A + H2O <=> Cobalt-precorrin 5B + Acetaldehyde (R07772, EC 3.7.1.12). Catalysed by cobalt-precorrin 5A hydrolase: DA075_09595.
Step 8: Cobalt-precorrin 5B => Cobalt-precorrin 6. Cobalt-precorrin 5B + S-Adenosyl-L-methionine <=> Cobalt-precorrin 6 + S-Adenosyl-L-homocysteine (R07773, EC 2.1.1.195). Catalysed by cobalt-precorrin-5B (C1)-methyltransferase: DA075_09610.
Step 9: Cobalt-precorrin 6 => Cobalt-dihydro-precorrin 6. Cobalt-precorrin 6 + NADH + H+ <=> Cobalt-dihydro-precorrin 6 + NAD+ (R05812, EC 1.3.1.106). Catalysed by precorrin-6A/cobalt-precorrin-6A reductase: DA075_09585.
Step 10: Cobalt-dihydro-precorrin 6 => Cobalt-precorrin 7. Cobalt-dihydro-precorrin 6 + S-Adenosyl-L-methionine <=> Cobalt-precorrin 7 + S-Adenosyl-L-homocysteine + CO2 (R07774, EC 2.1.1.196). Catalysed by precorrin-6B C5,15-methyltransferase / cobalt-precorrin-6B C5,C15-methyltransferase: DA075_09590.
Step 11: Cobalt-precorrin 7 => Cobalt-precorrin 8. Cobalt-precorrin 7 + S-Adenosyl-L-methionine <=> Cobalt-precorrin 8 + S-Adenosyl-L-homocysteine (R07775, EC 2.1.1.289). Catalysed by precorrin-6B C5,15-methyltransferase / cobalt-precorrin-6B C5,C15-methyltransferase: DA075_09590.
Step 12: Cobalt-precorrin 8 <=> Cobyrinate (R05814, EC 5.4.99.60). Catalysed by precorrin-8X/cobalt-precorrin-8 methylmutase: DA075_09570.
Step 13: Cobyrinate => Cob(II)yrinate a,c diamide. Cobyrinate + 2 L-Glutamine + 2 ATP + 2 H2O <=> Cob(II)yrinate a,c diamide + 2 L-Glutamate + 2 ADP + 2 Orthophosphate (R05815, EC 6.3.5.11). Catalysed by cobyrinic acid a,c-diamide synthase: DA075_09615.

Heme biosynthesis, plants and bacteria, glutamate => heme (module M00121, partly present):
Step 1: L-Glutamate => L-Glutamyl-tRNA(Glu). tRNA(Glu) + L-Glutamate + ATP <=> L-Glutamyl-tRNA(Glu) + Diphosphate + AMP (R05578, EC 6.1.1.17). Catalysed by glutamyl-tRNA synthetase: DA075_13395, DA075_19690.
Step 2: L-Glutamyl-tRNA(Glu) => (S)-4-Amino-5-oxopentanoate. Reaction R04109. No gene is listed for this step.
Step 3: (S)-4-Amino-5-oxopentanoate => 5-Aminolevulinate. 5-Aminolevulinate <=> (S)-4-Amino-5-oxopentanoate (R02272, EC 5.4.3.8). Catalysed by glutamate-1-semialdehyde 2,1-aminomutase: DA075_18825.
Step 4: 5-Aminolevulinate => Porphobilinogen. 2 5-Aminolevulinate <=> Porphobilinogen + 2 H2O (R00036, EC 4.2.1.24). Catalysed by porphobilinogen synthase: DA075_13655.
Step 5: Porphobilinogen => Hydroxymethylbilane. 4 Porphobilinogen + H2O <=> Hydroxymethylbilane + 4 Ammonia (R00084, EC 2.5.1.61). Catalysed by hydroxymethylbilane synthase: DA075_01750.
Step 6: Hydroxymethylbilane => Uroporphyrinogen III. Hydroxymethylbilane <=> Uroporphyrinogen III + H2O (R03165, EC 4.2.1.75). Catalysed by uroporphyrinogen-III synthase: DA075_20285.
Step 7: Uroporphyrinogen III => Coproporphyrinogen III. Uroporphyrinogen III <=> Coproporphyrinogen III + 4 CO2 (R03197, EC 4.1.1.37). Catalysed by uroporphyrinogen decarboxylase: DA075_12305.
Step 8: Coproporphyrinogen III => Protoporphyrinogen IX. Coproporphyrinogen III + Oxygen <=> Protoporphyrinogen IX + 2 CO2 + 2 H2O (R03220, EC 1.3.3.3). Catalysed by coproporphyrinogen III oxidase: DA075_27425. Alternatively: Coproporphyrinogen III + 2 S-Adenosyl-L-methionine <=> Protoporphyrinogen IX + 2 CO2 + 2 L-Methionine + 2 5'-Deoxyadenosine (R06895, EC 1.3.98.3). Catalysed by oxygen-independent coproporphyrinogen III oxidase: hemN (DA075_29635).
Step 9: Protoporphyrinogen IX => Protoporphyrin. Protoporphyrinogen IX + 3 Acceptor <=> Protoporphyrin + 3 Reduced acceptor (R12605, EC 1.3.99.-). Catalysed by protoporphyrinogen IX oxidase: hemJ (DA075_12300).
Step 10: Protoporphyrin => Heme. Protoporphyrin + Fe2+ <=> Heme + 2 H+ (R00310, EC 4.98.1.1). Catalysed by protoporphyrin/coproporphyrin ferrochelatase: DA075_19840.

Cobalamin biosynthesis, aerobic, uroporphyrinogen III => precorrin 2 => cobyrinate a,c-diamide (module M00925, partly present):
Step 1: Uroporphyrinogen III => Precorrin 2. Reaction R03194 (cobA), as in step 1 of module M00924.
Step 2: Precorrin 2 => Precorrin 3A. S-Adenosyl-L-methionine + Precorrin 2 <=> S-Adenosyl-L-homocysteine + Precorrin 3A + H+ (R03948, EC 2.1.1.130). Catalysed by precorrin-2/cobalt-factor-2 C20-methyltransferase: DA075_09575.
Step 3: Precorrin 3A => Precorrin 3B. Precorrin 3A + Oxygen + NADH + H+ <=> Precorrin 3B + NAD+ + H2O (R05217, EC 1.14.13.83). Catalysed by precorrin-3B synthase: DA075_09565.
Step 4: Precorrin 3B => Precorrin 4. S-Adenosyl-L-methionine + Precorrin 3B <=> S-Adenosyl-L-homocysteine + Precorrin 4 (R05180, EC 2.1.1.131). Catalysed by precorrin-3B C17-methyltransferase / cobalt-factor III methyltransferase: cobJ.
Step 5: Precorrin 4 => Precorrin 5. S-Adenosyl-L-methionine + Precorrin 4 <=> S-Adenosyl-L-homocysteine + Precorrin 5 (R05181, EC 2.1.1.133). Catalysed by precorrin-4/cobalt-precorrin-4 C11-methyltransferase: cobM.
Step 6: Precorrin 5 => Precorrin 6X. Reaction R05219. No gene is listed for this step.
Step 7: Precorrin 6X => Precorrin 6Y. Precorrin 6Y + NADP+ <=> Precorrin 6X + NADPH + H+ (R05150, EC 1.3.1.54). Catalysed by precorrin-6A/cobalt-precorrin-6A reductase: DA075_09585.
Step 8: Precorrin 6Y => Precorrin 8X. 2 S-Adenosyl-L-methionine + Precorrin 6Y <=> 2 S-Adenosyl-L-homocysteine + Precorrin 8X + CO2 (R05149, EC 2.1.1.132). Catalysed by precorrin-6B C5,15-methyltransferase / cobalt-precorrin-6B C5,C15-methyltransferase: DA075_09590.
Step 9: Precorrin 8X <=> Hydrogenobyrinate (R05177, EC 5.4.99.61). Catalysed by precorrin-8X/cobalt-precorrin-8 methylmutase: DA075_09570.
Step 10: Hydrogenobyrinate => Hydrogenobyrinate a,c diamide. Hydrogenobyrinate + 2 L-Glutamine + 2 ATP + 2 H2O <=> Hydrogenobyrinate a,c diamide + 2 Orthophosphate + 2 L-Glutamate + 2 ADP (R05224, EC 6.3.5.9). Catalysed by cobyrinic acid a,c-diamide synthase: DA075_09615.
Step 11: Hydrogenobyrinate a,c diamide => Cob(II)yrinate a,c diamide. Hydrogenobyrinate a,c diamide + Cobalt ion + ATP + H2O <=> Cob(II)yrinate a,c diamide + Orthophosphate + ADP + H+ (R05227, EC 6.6.1.2). Catalysed by cobaltochelatase CobN: DA075_09560; cobaltochelatase CobS: cobS (DA075_14400); cobaltochelatase CobT: cobT (DA075_14395).

Further reactions:
  Coproporphyrin III => Fe-coproporphyrin III. Fe-coproporphyrin III + 2 H+ <=> Coproporphyrin III + Fe2+ (R11329, EC 4.99.1.9). Catalysed by protoporphyrin/coproporphyrin ferrochelatase: DA075_19840.
  Glycine => 5-Aminolevulinate. Succinyl-CoA + Glycine <=> 5-Aminolevulinate + CoA + CO2 (R00830, EC 2.3.1.37). Catalysed by 5-aminolevulinate synthase: hemA (DA075_04110), hemA (DA075_16360).
  Sirohydrochlorin => Siroheme. Siroheme + 2 H+ <=> Fe2+ + Sirohydrochlorin (R02864, EC 4.99.1.4). Catalysed by uroporphyrin-III C-methyltransferase / precorrin-2 dehydrogenase / sirohydrochlorin ferrochelatase: cobA.
  Cob(I)yrinate a,c diamide => Adenosyl cobyrinate a,c diamide. Cob(I)yrinate a,c diamide + ATP <=> Adenosyl cobyrinate a,c diamide + Triphosphate (R05220, EC 2.5.1.17). Catalysed by cob(I)alamin adenosyltransferase: DA075_31460; cob(I)alamin adenosyltransferase: cobO.
  Uroporphyrinogen I => Coproporphyrinogen I. Uroporphyrinogen I <=> Coproporphyrinogen I + 4 CO2 (R04972, EC 4.1.1.37). Catalysed by uroporphyrinogen decarboxylase: DA075_12305.
  Protoporphyrin => Magnesium protoporphyrin. ATP + Protoporphyrin + Magnesium cation + H2O <=> ADP + Orthophosphate + Magnesium protoporphyrin + 2 H+ (R03877, EC 6.6.1.1). Catalysed by magnesium chelatase subunit H: DA075_04060; magnesium chelatase subunit D: bchD (DA075_04120); magnesium chelatase subunit I: bchI (DA075_04115).
  Magnesium protoporphyrin => Magnesium protoporphyrin monomethyl ester. S-Adenosyl-L-methionine + Magnesium protoporphyrin <=> S-Adenosyl-L-homocysteine + Magnesium protoporphyrin monomethyl ester (R04237, EC 2.1.1.11). Catalysed by magnesium-protoporphyrin O-methyltransferase: DA075_04070.
  Magnesium protoporphyrin monomethyl ester => 13(1)-Hydroxy-magnesium-protoporphyrin IX 13-monomethyl ester. Magnesium protoporphyrin monomethyl ester + NADPH + H+ + Oxygen <=> 13(1)-Hydroxy-magnesium-protoporphyrin IX 13-monomethyl ester + NADP+ + H2O (R06265, EC 1.14.13.81). Catalysed by magnesium-protoporphyrin IX monomethyl ester (oxidative) cyclase: acsF (DA075_04100).
  13(1)-Hydroxy-magnesium-protoporphyrin IX 13-monomethyl ester => 13(1)-Oxo-magnesium-protoporphyrin IX 13-monomethyl ester. 13(1)-Hydroxy-magnesium-protoporphyrin IX 13-monomethyl ester + NADPH + H+ + Oxygen <=> 13(1)-Oxo-magnesium-protoporphyrin IX 13-monomethyl ester + NADP+ + 2 H2O (R06266, EC 1.14.13.81). Catalysed by magnesium-protoporphyrin IX monomethyl ester (oxidative) cyclase: acsF.
  13(1)-Oxo-magnesium-protoporphyrin IX 13-monomethyl ester => Divinylprotochlorophyllide. 13(1)-Oxo-magnesium-protoporphyrin IX 13-monomethyl ester + NADPH + H+ + Oxygen <=> Divinylprotochlorophyllide + NADP+ + 2 H2O (R06267, EC 1.14.13.81). Catalysed by magnesium-protoporphyrin IX monomethyl ester (oxidative) cyclase: acsF.
  Chlorophyllide => Chlorophyll a. Chlorophyllide + Phytyl diphosphate <=> Chlorophyll a + Diphosphate (R06284, EC 2.5.1.62). Catalysed by chlorophyll/bacteriochlorophyll a synthase: DA075_04030.
  Chlorophyllide => 3-Vinylbacteriochlorophyllide a. Chlorophyllide + 2 Reduced ferredoxin + ATP + H2O + 2 H+ <=> 3-Vinylbacteriochlorophyllide a + 2 Oxidized ferredoxin + ADP + Orthophosphate (R09053, EC 1.3.7.15). Catalysed by 3,8-divinyl chlorophyllide a/chlorophyllide a reductase subunit X: DA075_03960; 3,8-divinyl chlorophyllide a/chlorophyllide a reductase subunit Y: bchY (DA075_03965); 3,8-divinyl chlorophyllide a/chlorophyllide a reductase subunit Z: bchZ (DA075_03970).
  3-Vinylbacteriochlorophyllide a => 3-Hydroxyethylbacteriochlorophyllide a. 3-Vinylbacteriochlorophyllide a + H2O <=> 3-Hydroxyethylbacteriochlorophyllide a (R09054, EC 4.2.1.165). Catalysed by 3-vinyl bacteriochlorophyllide hydratase: bchF (DA075_04045).
  3-Hydroxyethylbacteriochlorophyllide a => Bacteriochlorophyllide a. 3-Hydroxyethylbacteriochlorophyllide a + NAD+ <=> Bacteriochlorophyllide a + NADH + H+ (R09055, EC 1.1.1.396). Catalysed by bacteriochlorophyllide a dehydrogenase: bchC (DA075_03955).
  Bacteriochlorophyllide b => Geranylgeranyl bacteriochlorophyllide b. Bacteriochlorophyllide b + Geranylgeranyl diphosphate <=> Geranylgeranyl bacteriochlorophyllide b + Diphosphate (R11517, EC 2.5.1.133). Catalysed by chlorophyll/bacteriochlorophyll a synthase: DA075_04030.
  Geranylgeranyl bacteriochlorophyllide b => Bacteriochlorophyll b. Geranylgeranyl bacteriochlorophyllide b + 3 NADPH + 3 H+ <=> Bacteriochlorophyll b + 3 NADP+ (R11518, EC 1.3.1.111). Catalysed by geranylgeranyl diphosphate/geranylgeranyl-bacteriochlorophyllide a reductase: DA075_04020.
  Bacteriochlorophyllide a => Geranylgeranyl bacteriochlorophyllide a. Geranylgeranyl diphosphate + Bacteriochlorophyllide a <=> Geranylgeranyl bacteriochlorophyllide a + Diphosphate (R11514, EC 2.5.1.133). Catalysed by chlorophyll/bacteriochlorophyll a synthase: DA075_04030.
  Geranylgeranyl bacteriochlorophyllide a => Bacteriochlorophyll a. Bacteriochlorophyll a + 3 NADP+ <=> Geranylgeranyl bacteriochlorophyllide a + 3 NADPH + 3 H+ (R11226, EC 1.3.1.111). Catalysed by geranylgeranyl diphosphate/geranylgeranyl-bacteriochlorophyllide a reductase: DA075_04020.
  Chlorophyllide => 3-Hydroxyethylchlorophyllide a. Chlorophyllide + H2O <=> 3-Hydroxyethylchlorophyllide a (R09059, EC 4.2.1.165). Catalysed by 3-vinyl bacteriochlorophyllide hydratase: bchF.
  3-Hydroxyethylchlorophyllide a => 3-Hydroxyethylbacteriochlorophyllide a. 3-Hydroxyethylchlorophyllide a + 2 Reduced ferredoxin + ATP + H2O + 2 H+ <=> 3-Hydroxyethylbacteriochlorophyllide a + 2 Oxidized ferredoxin + ADP + Orthophosphate (R09060, EC 1.3.7.15). Catalysed by 3,8-divinyl chlorophyllide a/chlorophyllide a reductase subunit X: DA075_03960; 3,8-divinyl chlorophyllide a/chlorophyllide a reductase subunit Y: bchY; 3,8-divinyl chlorophyllide a/chlorophyllide a reductase subunit Z: bchZ.
  Chlorophyllide b => Chlorophyll b. Chlorophyllide b + Phytyl diphosphate <=> Chlorophyll b + Diphosphate (R09067, EC 2.5.1.62). Catalysed by chlorophyll/bacteriochlorophyll a synthase: DA075_04030.
  Protochlorophyllide => Chlorophyllide. Chlorophyllide + Oxidized ferredoxin + 2 ADP + 2 Orthophosphate <=> Protochlorophyllide + Reduced ferredoxin + 2 ATP + 2 H2O (R06282, EC 1.3.7.7). Catalysed by light-independent protochlorophyllide reductase subunit L: DA075_04065; light-independent protochlorophyllide reductase subunit N: DA075_04050; light-independent protochlorophyllide reductase subunit B: DA075_04055.
  Fe2+ => Fe3+. Oxygen + 4 Fe2+ + 4 H+ <=> 4 Fe3+ + 2 H2O (R00078, EC 1.16.3.1). Catalysed by bacterioferritin: bfr (DA075_16145).
  Heme => Heme O. Heme + H2O + trans,trans-Farnesyl diphosphate <=> Heme O + Diphosphate (R07411, EC 2.5.1.141). Catalysed by heme o synthase: DA075_22825.
  Heme O => Heme A. Heme O + H2O + 2 Acceptor <=> Heme A + 2 Reduced acceptor (R07412, EC 1.17.99.9). Catalysed by heme a synthase: DA075_09330.
  Heme => Biliverdin-IX-delta + Fe2+. Heme + 3 Reduced acceptor + 3 Oxygen <=> Biliverdin-IX-delta + CO + Fe2+ + 3 Acceptor + 3 H2O (R11816, EC 1.14.99.58). Catalysed by heme oxygenase (biliverdin-IX-beta and delta-forming): DA075_24060.
  Heme => Biliverdin-IX-beta + Fe2+. Heme + 3 Reduced acceptor + 3 Oxygen <=> Biliverdin-IX-beta + CO + Fe2+ + 3 Acceptor + 3 H2O (R11817, EC 1.14.99.58). Catalysed by heme oxygenase (biliverdin-IX-beta and delta-forming): DA075_24060.
  Cob(I)alamin => Cobamide coenzyme. ATP + Cob(I)alamin <=> Triphosphate + Cobamide coenzyme (R01492, EC 2.5.1.17). Catalysed by cob(I)alamin adenosyltransferase: DA075_31460; cob(I)alamin adenosyltransferase: cobO.
  Cobinamide => Adenosyl cobinamide. ATP + Cobinamide <=> Triphosphate + Adenosyl cobinamide (R07268, EC 2.5.1.17). Catalysed by cob(I)alamin adenosyltransferase: DA075_31460; cob(I)alamin adenosyltransferase: cobO.

Modules complete in this genome:
  Cobalamin biosynthesis, cobyrinate a,c-diamide => cobalamin (M00122)
